# Lipid metabolism > lipid degradation > phospholipase activities > phospholipase C activities

Organism: Sorghum bicolor
Source: MapMan bin assignment (PLAZA 5.0)

Lipid metabolism > lipid degradation > phospholipase activities > phospholipase C activities > phospholipase C (nPLC) (5):
- LOC8062339 (non-specific phospholipase C2)
- LOC8071993 (non-specific phospholipase C4)
- LOC8072374 (non-specific phospholipase C6)
- LOC8080216 (non-specific phospholipase C1)
- LOC8060857 (non-specific phospholipase C4)

Identifier: 5.7.2.3
Parent bin: Lipid metabolism > lipid degradation > phospholipase activities
Child terms with annotated genes: Lipid metabolism > lipid degradation > phospholipase activities > phospholipase C activities > phospholipase C (nPLC) (5)
